Organism: Digitaria exilis
Source: MapMan bin assignment (PLAZA 5.0)

Genes assigned to this bin (4):
Dexi7A01G0021130, Dexi7B01G0021850, Dexi9A01G0016820, Dexi9B01G0011420

MapMan bin: Amino acid metabolism > biosynthesis > aspartate family > asparagine > L-asparaginase
Identifier: 4.1.2.1.2
Parent bin: Amino acid metabolism > biosynthesis > aspartate family > asparagine
